# Coenzyme metabolism > lipoic acid biosynthesis

Organism: Aegilops tauschii
Source: MapMan bin assignment (PLAZA 5.0)

Coenzyme metabolism > lipoic acid biosynthesis > lipoate synthase (1):
AET2Gv20727900

Coenzyme metabolism > lipoic acid biosynthesis > lipoyltransferase (2):
- AET4Gv20464500
- AET5Gv20180300

Identifier: 7.15
Parent bin: Coenzyme metabolism
Child terms with annotated genes: Coenzyme metabolism > lipoic acid biosynthesis > lipoate synthase (1); Coenzyme metabolism > lipoic acid biosynthesis > lipoyltransferase (2)
